Integrated stress response (ISR) signaling pathway - Aquimarina muelleri
KEGG pathway amue04156
Organism: Aquimarina muelleri (Prokaryotes > Bacteria > Bacteroidota > Aquimarina)
Derived from the reference map by orthology, which does not show that the pathway is active here.
Only part of this genome's gene assignments is listed here.
Class: Cellular Processes > Cell growth and death

Genes:
- dnaK (ACSTS3_04210): molecular chaperone DnaK [K04043]
- groL (ACSTS3_20950): chaperonin GroEL [K04077; EC 5.6.1.7]
